Pathway: Sulfur metabolism - Pseudomonas denitrificans (nom. rej.)
KEGG pathway pden00920
Organism: Pseudomonas denitrificans (nom. rej.) (Prokaryotes > Bacteria > other Gammaproteobacteria > Halopseudomonas)
The steps and any description are KEGG's general ones. This genome's genes are matched to them by orthology.
Class: Metabolism > Energy metabolism

Sulfur is an essential element for life and the metabolism of organic sulfur compounds plays an important role in the global sulfur cycle. Sulfur occurs in various oxidation states ranging from +6 in sulfate to -2 in sulfide (H2S). Sulfate reduction can occur in both an energy consuming assimilatory pathway and an energy producing dissimilatory pathway. The assimilatory pathway, which is found in a wide range of organisms, produces reduced sulfur compounds for the biosynthesis of S-containing amino acids and does not lead to direct excretion of sulfide. In the dissimilatory pathway, which is restricted to obligatory anaerobic bacterial and archaeal lineages, sulfate (or sulfur) is the terminal electron acceptor of the respiratory chain producing large quantities of inorganic sulfide. Both pathways start from the activation of sulfate by reaction with ATP to form adenylyl sulfate (APS). In the assimilatory pathway APS is converted to 3'-phosphoadenylyl sulfate (PAPS) and then reduced to sulfite, and sulfite is further reduced to sulfide by the assimilatory sulfite reductase. In the dissimilatory pathway APS is directly reduced to sulfite, and sulfite is further reduced to sulfide by the dissimilatory sulfite reductase. The capacity for oxidation of sulfur is quite widespread among bacteria and archaea, comprising phototrophs and chemolithoautotrophs. The SOX (sulfur-oxidation) system is a well-known sulfur oxidation pathway and is found in both photosynthetic and non-photosynthetic sulfur-oxidizing bacteria. Green sulfur bacteria and purple sulfur bacteria carry out anoxygenic photosynthesis with reduced sulfur compounds such as sulfide and elemental sulfur, as well as thiosulfate (in some species with the SOX system), as the electron donor for photoautotrophic growth. In some chemolithoautotrophic sulfur oxidizers (such as Thiobacillus denitrificans), it has been suggested that dissimilatory sulfur reduction enzymes operate in the reverse direction, forming a sulfur oxidation pathway from sulfite to APS and then to sulfate.

Assimilatory sulfate reduction, sulfate => H2S (module M00176, complete in this genome):
(1) Sulfate <=> Adenylyl sulfate. ATP + Sulfate <=> Diphosphate + Adenylyl sulfate (R00529, EC 2.7.7.4). Catalysed by bifunctional enzyme CysN/CysC: cysN (F1C79_30680); sulfate adenylyltransferase subunit 2: cysD (F1C79_30675).
(2) Adenylyl sulfate => 3'-Phosphoadenylyl sulfate. ATP + Adenylyl sulfate <=> ADP + 3'-Phosphoadenylyl sulfate (R00509, EC 2.7.1.25). Catalysed by adenylylsulfate kinase: cysC (F1C79_02155); bifunctional enzyme CysN/CysC: cysN.
(3) 3'-Phosphoadenylyl sulfate => Sulfite. Thioredoxin + 3'-Phosphoadenylyl sulfate <=> Thioredoxin disulfide + Sulfite + Adenosine 3',5'-bisphosphate (R02021, EC 1.8.4.8). Catalysed by phosphoadenosine phosphosulfate reductase: F1C79_03885.
(4) Sulfite <=> Hydrogen sulfide. Hydrogen sulfide + 3 NADP+ + 3 H2O <=> Sulfite + 3 NADPH + 3 H+ (R00858, EC 1.8.1.2). Catalysed by sulfite reductase (NADPH) flavoprotein alpha-component: F1C79_30285; sulfite reductase (NADPH) hemoprotein beta-component: F1C79_28555.

Cysteine biosynthesis, serine => cysteine (module M00021, complete in this genome):
(1) L-Serine => O-Acetyl-L-serine. L-Serine + Acetyl-CoA <=> O-Acetyl-L-serine + CoA (R00586, EC 2.3.1.30). Catalysed by serine O-acetyltransferase: F1C79_08475, cysE (F1C79_17175).
(2) O-Acetyl-L-serine + Hydrogen sulfide => L-Cysteine. O-Acetyl-L-serine + Hydrogen sulfide <=> L-Cysteine + Acetate (R00897, EC 2.5.1.47). Catalysed by cysteine synthase: cysK (F1C79_15290).

Further reactions:
3-(Methylthio)propanoyl-CoA => 3-(Methylthio)acryloyl-CoA. 3-(Methylthio)propanoyl-CoA + Acceptor <=> 3-(Methylthio)acryloyl-CoA + Reduced acceptor (R11130, EC 1.3.99.41). Catalysed by 3-(methylsulfanyl)propanoyl-CoA dehydrogenase: F1C79_16315, F1C79_22515, F1C79_27210, F1C79_27220.
Thiosulfate => Sulfate. Thiosulfate + 5 H2O + 8 Ferricytochrome c <=> 2 Sulfate + 8 Ferrocytochrome c + 10 H+ (R10151). Catalysed by sulfur-oxidizing protein SoxY: F1C79_07680.
3'-Phosphoadenylyl sulfate => Adenylyl sulfate. 3'-Phosphoadenylyl sulfate + H2O <=> Adenylyl sulfate + Orthophosphate (R00508, EC 3.1.3.7). Catalysed by 3'(2'), 5'-bisphosphate nucleotidase: cysQ (F1C79_26470).
O-Succinyl-L-homoserine + Hydrogen sulfide => Succinate + L-Homocysteine. O-Succinyl-L-homoserine + Hydrogen sulfide <=> L-Homocysteine + Succinate (R01288, EC 2.5.1.48, 2.5.1.-). Catalysed by cystathionine gamma-synthase: F1C79_20080; O-succinylhomoserine sulfhydrylase: F1C79_14065.
Thiosulfate => Sulfite. Thiosulfate + Cyanide ion <=> Sulfite + Thiocyanate (R01931, EC 2.8.1.1). Catalysed by thiosulfate/3-mercaptopyruvate sulfurtransferase: F1C79_15390, F1C79_21015; thiosulfate sulfurtransferase: glpE (F1C79_27540).
L-Homoserine => O-Succinyl-L-homoserine. Succinyl-CoA + L-Homoserine <=> CoA + O-Succinyl-L-homoserine (R01777, EC 2.3.1.46). Catalysed by homoserine O-acetyltransferase/O-succinyltransferase: F1C79_26655.
Taurine => Sulfite. Taurine + 2-Oxoglutarate + Oxygen <=> Sulfite + Aminoacetaldehyde + Succinate + CO2 (R05320, EC 1.14.11.17). Catalysed by taurine dioxygenase: tauD (F1C79_20115).
Alkanesulfonate => Sulfite. Alkanesulfonate + Reduced FMN + Oxygen <=> Aldehyde + FMN + Sulfite + H2O (R07210, EC 1.14.14.5). Catalysed by FMN reductase: msuE (F1C79_05510), ssuE (F1C79_15100); alkanesulfonate monooxygenase: ssuD (F1C79_05515), ssuD (F1C79_08470), ssuD (F1C79_15090), F1C79_25985.
Dimethyl sulfone => Methanesulfonic acid. Dimethyl sulfone + 2 Reduced FMN + 2 Oxygen <=> Methanesulfonic acid + Formaldehyde + 2 FMN + 2 H2O (R10203, EC 1.14.14.35). Catalysed by dimethylsulfone monooxygenase: sfnG (F1C79_05535).
Methanesulfonic acid => Sulfite. Methanesulfonic acid + Reduced FMN + Oxygen <=> FMN + Sulfite + H2O + Formaldehyde (R10206, EC 1.14.14.34, 1.14.14.5). Catalysed by FMN reductase: msuE, ssuE; alkanesulfonate monooxygenase: ssuD, F1C79_25985.

Other genes on the map:
F1C79_02915: sulfate ABC transporter substrate-binding protein [K02048]
F1C79_23005: sulfate ABC transporter substrate-binding protein [K23163]
cysT (F1C79_23010): sulfate ABC transporter permease subunit CysT [K02046]
cysW (F1C79_23015): sulfate ABC transporter permease subunit CysW [K02047]
F1C79_23020: sulfate ABC transporter ATP-binding protein [K02045; EC 7.3.2.3]
tauA (F1C79_20130): taurine ABC transporter substrate-binding protein [K15551]
F1C79_20120: ABC transporter permease subunit [K15552]
F1C79_20125: ATP-binding cassette domain-containing protein [K10831; EC 7.6.2.7]
F1C79_06960: nitrate ABC transporter substrate-binding protein [K15553]
F1C79_08400: sulfonate ABC transporter substrate-binding protein [K15553]
F1C79_10190: PhnD/SsuA/transferrin family substrate-binding protein [K15553]
F1C79_15095: sulfonate ABC transporter substrate-binding protein [K15553]
F1C79_15115: aliphatic sulfonate ABC transporter substrate-binding protein [K15553]
F1C79_26000: PhnD/SsuA/transferrin family substrate-binding protein [K15553]
F1C79_10185: ABC transporter permease [K15554]
ssuC (F1C79_15085): aliphatic sulfonate ABC transporter permease SsuC [K15554]
F1C79_15110: ABC transporter permease [K15554]
F1C79_25960: ABC transporter permease [K15554]
F1C79_25965: ABC transporter permease [K15554]
F1C79_06950: ABC transporter ATP-binding protein [K15555; EC 7.6.2.14]
F1C79_10180: ABC transporter ATP-binding protein [K15555; EC 7.6.2.14]
ssuB (F1C79_15080): aliphatic sulfonates ABC transporter ATP-binding protein [K15555; EC 7.6.2.14]
F1C79_15105: ABC transporter ATP-binding protein [K15555; EC 7.6.2.14]
F1C79_25955: ABC transporter ATP-binding protein [K15555; EC 7.6.2.14]

Modules complete in this genome:
Cysteine biosynthesis, serine => cysteine (M00021)
Assimilatory sulfate reduction, sulfate => H2S (M00176)
